MapMan bin: Secondary metabolism > terpenoids > carotenoid biosynthesis > xanthophylls > carotenoid hydroxylase activities > carotenoid epsilon-ring hydroxylase (LUT1)
Species: Capsicum annuum
Database: MapMan bin assignment (PLAZA 5.0)
Identifier: 9.1.6.2.1.3
Parent bin: Secondary metabolism > terpenoids > carotenoid biosynthesis > xanthophylls > carotenoid hydroxylase activities

Genes assigned to this bin (1):
- CAN.G541.26
